Pathway: Collecting duct acid secretion - Ursus maritimus (polar bear)
KEGG pathway umr04966
Organism: Ursus maritimus (polar bear) (Eukaryotes > Animals > Mammals > Carnivora)
Derived from the reference map by orthology, which does not show that the pathway is active here.
Class: Organismal Systems > Excretory system

One of the important roles of the collecting duct segment of the kidney nephron is acid secretion. As daily food intake loads acid into the body, urinary acid excretion is essential, and urine pH can drop as low as 4.5. The alpha-intercalated cell of collecting duct is the main responsible for hydrogen secretion into the urine. The carbon dioxide, which is generated in the cells and enters from the blood, is changed to carbonic acid. This carbonic acid is divided into hydrogen ion and bicarbonate ion. Intracellular CA II catalyses the formation of these ions. The hydrogen ion is secreted into the lumen by the luminal H(+)-ATPase. The bicarbonate ion is transported to the blood side by the anion exchanger type 1. Hydrogen ion in the lumen is trapped by urinary buffers. These include ammonium and phosphate.

[Genes]
  ATP4B (103657517): potassium-transporting ATPase subunit beta [K01543; EC 7.2.2.19]
  ATP6V1G3 (103657687): V-type proton ATPase subunit G 3 [K02152]
  ATP6V1C2 (103660482): V-type proton ATPase subunit C 2 [K02148]
  ATP6V0A2 (103661250): V-type proton ATPase 116 kDa subunit a2 [K02154]
  ATP6V0D2 (103661399): V-type proton ATPase subunit d 2 [K02146]
  CA2 (103661462): carbonic anhydrase 2 isoform X1 [K18245; EC 4.2.1.1]
  ATP6V1C1 (103661526): V-type proton ATPase subunit C 1 isoform X1 [K02148]
  ATP6V0E1 (103664487): V-type proton ATPase subunit e 1 [K02153]
  SLC4A1 (103665588): band 3 anion transport protein isoform X2 [K06573]
  ATP6V0C (103668497): V-type proton ATPase 16 kDa proteolipid subunit [K02155]
  ATP6V0E2 (103668950): V-type proton ATPase subunit e 2 [K02153]
  ATP6V0A4 (103669049): V-type proton ATPase 116 kDa subunit a [K02154]
  ATP6V1G1 (103670393): V-type proton ATPase subunit G 1 [K02152]
  ATP6V1E2 (103671228): V-type proton ATPase subunit E 2 [K02150]
  ATP6V1B1 (103671376): V-type proton ATPase subunit B, kidney isoform [K02147]
  ATP6V1D (103671988): V-type proton ATPase subunit D isoform X1 [K02149]
  ATP6V0A1 (103672574): V-type proton ATPase 116 kDa subunit a1 isoform X1 [K02154]
  ATP6V0D1 (103673659): V-type proton ATPase subunit d 1 [K02146]
  ATP6V1E1 (103675697): V-type proton ATPase subunit E 1 [K02150]
  ATP6V1F (103676644): V-type proton ATPase subunit F [K02151]
  ATP6V1B2 (103676707): V-type proton ATPase subunit B, brain isoform [K02147]
  ATP6V1A (103678812): V-type proton ATPase catalytic subunit A [K02145; EC 7.1.2.2]
  SLC12A7 (103679266): solute carrier family 12 member 7 [K13627]
  TCIRG1 (103679623): V-type proton ATPase 116 kDa subunit a3 [K02154]
  ATP6V1G2 (103682324): V-type proton ATPase subunit G 2 isoform X4 [K02152]
  ATP4A (103682508): potassium-transporting ATPase alpha chain 1 [K01542; EC 7.2.2.19]

[Compounds on the reference map, across all species]
H2O; CO2; Ammonia; H+; Potassium cation; HCO3-; Cl-; Carbonic acid

[Related pathways]
  Tight junction
